Phenylpropanoid biosynthesis

Organism: Sorghum bicolor
Source: Plant Reactome R-SBI-1119316; GO: phenylpropanoid biosynthetic process (GO:0009699)

Inferred computationally, by protein orthology, from the curated rice pathway; names of forms and residue numbers follow that pathway's proteins.

Part of: Secondary metabolism

Steps, following the curated links (steps without a link are placed after those that make their inputs):

Step 1: 4-coumaroyl-CoA+shikimate+coumaroyl-CoA->4-coumaroylshikimate+coenzyme A
Reaction: 4-coumaroyl-CoA + SKM + coumaroyl-CoA -> 4-coumaroylshikimate + CoA-SH
Compartment: cytosol
Catalyst: hydroxycinnamoyl-CoA transferase, acyltransferase activity, transferring groups other than amino-acyl groups (EC 2.3.1)
Where:
  SKM = shikimic acid
  4-coumaroylshikimate = 4-coumaroylshikimic acid
  CoA-SH = coenzyme A(4-)
  hydroxycinnamoyl-CoA transferase = any of LOC8059672, LOC8075889
Next: step 2

Step 2: 4-coumaroylshikimate+NADPH+O2->caffeoylshikimate+NADP++H2O
Reaction: 4-coumaroylshikimate + NADPH + H+ + O2 -> caffeoylshikimate + NADP+ + H2O
Compartment: cytosol
Catalyst: CYP98A1, monooxygenase activity
Next: step 3

Step 3: caffeoylshikimate+coenzyme A->caffeoyl-CoA+shikimate
Reaction: caffeoylshikimate + CoA-SH -> caffeoyl-CoA + SKM
Compartment: cytosol
Catalyst: hydroxycinnamoyl-CoA transferase, acyltransferase activity, transferring groups other than amino-acyl groups (EC 2.3.1)

Step 4: 4-coumaroyl-CoA+quinate+coumaroyl-CoA->4-coumaroylquinate+coenzyme A
Reaction: 4-coumaroyl-CoA + quinate + coumaroyl-CoA -> 4-coumaroylquinate + CoA-SH
Compartment: cytosol
Catalyst: hydroxycinnamoyl-CoA transferase, acyltransferase activity, transferring groups other than amino-acyl groups (EC 2.3.1)
Where:
  quinate = (-)-quinic acid
Next: step 5

Step 5: 4-coumaroylquinate+NADPH+O2->caffeoylquinate+NADP++H2O
Reaction: 4-coumaroylquinate + NADPH + H+ + O2 -> caffeoylquinate + NADP+ + H2O
Compartment: cytosol
Catalyst: CYP98A1, monooxygenase activity
Next: step 6

Step 6: caffeoylquinate+coenzyme A->caffeoyl-CoA+quinate
Reaction: caffeoylquinate + CoA-SH -> caffeoyl-CoA + quinate
Compartment: cytosol
Catalyst: hydroxycinnamoyl-CoA transferase, acyltransferase activity, transferring groups other than amino-acyl groups (EC 2.3.1)

Step 7: 4-coumaroyl-CoA+coumaroyl-CoA+NADPH->coumaraldehyde+NADP++coenzyme A
Reaction: 4-coumaroyl-CoA + coumaroyl-CoA + NADPH + H+ -> coumaraldehyde + NADP+ + CoA-SH
Compartment: cytosol
Catalyst: LOC8077848, cinnamoyl-CoA reductase (NADP+) activity (EC 1.2.1.44)
Next: step 8

Step 8: coumaraldehyde+NADPH->coumaryl-alcohol+NADP+
Reaction: coumaraldehyde + NADPH + H+ -> coumaryl-alcohol + NADP+
Compartment: cytosol

Step 9: feruloyl-CoA+NADPH->coniferyl aldehyde+NADP++coenzyme A
Reaction: feruloyl-CoA + NADPH -> coniferyl aldehyde + NADP+ + CoA-SH
Compartment: cytosol
Catalyst: LOC8077848, cinnamoyl-CoA reductase (NADP+) activity (EC 1.2.1.44)
Where:
  feruloyl-CoA = trans-feruloyl-CoA
Next: step 10, step 11

Step 10: coniferyl aldehyde+NADPH+O2->5-hydroxy-coniferaldehyde+NADP++H2O
Reaction: NADPH + O2 + H+ + coniferyl aldehyde -> 5-hydroxy-coniferaldehyde + NADP+ + H2O
Compartment: cytosol
Catalyst: cytochrome P450, monooxygenase activity
Where:
  cytochrome P450 = any of LOC8065856, LOC8057164

Step 11: coniferyl aldehyde+NADPH->coniferyl alcohol+NADP+
Reaction: coniferyl aldehyde + NADPH + H+ -> coniferyl alcohol + NADP+
Compartment: cytosol
Catalyst: LOC110434683, cinnamyl-alcohol dehydrogenase activity (EC 1.1.1.195)
Where:
  coniferyl alcohol = coniferol

Step 12: sinapaldehyde+NADPH->sinapyl-alcohol+NADP+
Reaction: sinapaldehyde + NADPH + H+ -> sinapyl-alcohol + NADP+
Compartment: cytosol
Catalyst: LOC110434683, cinnamyl-alcohol dehydrogenase activity (EC 1.1.1.195)
Where:
  sinapaldehyde = (E)-sinapaldehyde

Genes (7): CYP98A1, LOC110434683, LOC8057164, LOC8059672, LOC8065856, LOC8075889, LOC8077848